Organism: Allobosea lathyri. Proteins placed by automatic annotation (unreviewed entries).

Other members. Genes: SAMN04488115_103270 (A0A1H5XK66)

Pathway: urate degradation (purine metabolism) in Allobosea lathyri.
